EMBL GEMs Alkaliphilus metalliredigens QYMF: Transport, Outer Membrane Porin
Organism: Alkaliphilus metalliredigens QYMF
69 reactions and 3 genes.
The model file names no subsystems; reactions are grouped by the subsystem or pathway that their identifiers have in BiGG, VMH, KEGG or MetaCyc, so a group may be only a fragment of its pathway.

1. 23cAMP transport via diffusion (extracellular to periplasm) (23CAMPtex)
   2',3'-Cyclic AMP [extracellular space] <=> 2',3'-Cyclic AMP [periplasm]

2. 23cCMP transport via diffusion (extracellular to periplasm) (23CCMPtex)
   2',3'-Cyclic CMP [extracellular space] <=> 2',3'-Cyclic CMP [periplasm]

3. 23cGMP transport via diffusion (extracellular to periplasm) (23CGMPtex)
   2',3'-Cyclic GMP [extracellular space] <=> 2',3'-Cyclic GMP [periplasm]

4. 23cUMP transport via diffusion (extracellular to periplasm) (23CUMPtex)
   2',3'-Cyclic UMP [extracellular space] <=> 2',3'-Cyclic UMP [periplasm]

5. 3 hydroxyphenylacetic acid transport via diffusion extracellular to periplasm (3hoxpactex)
   3 Hydroxyphenylacetic acid [extracellular space] <=> 3 Hydroxyphenylacetic acid [periplasm]
   Genes: WP_012064684.1

6. 4-hydroxy-benzyl alcohol transport via diffusion (extracellular to periplasm) (4HBAtex)
   4-Hydroxy-benzyl alcohol [extracellular space] <=> 4-Hydroxy-benzyl alcohol [periplasm]
   Genes: WP_011971438.1 or WP_012063838.1

7. O-Acetyl-L-serine transport via diffusion (extracellular to periplasm) (ACSERtex)
   O-Acetyl-L-serine [extracellular space] <=> O-Acetyl-L-serine [periplasm]

8. Acetate transport via diffusion (extracellular to periplasm) (ACtex)
   Acetate [extracellular space] <=> Acetate [periplasm]
   Genes: WP_011971438.1 or WP_012063838.1

9. Adenine transport via diffusion (extracellular to periplasm) (ADEtex)
   Adenine [extracellular space] <=> Adenine [periplasm]

10. GlcNAc-anhMurNAc transport via diffusion (extracellular to periplasm) (ANHGMtex)
   N-Acetyl-D-glucosamine(anhydrous)N-Acetylmuramic acid [extracellular space] <=> N-Acetyl-D-glucosamine(anhydrous)N-Acetylmuramic acid [periplasm]

11. Arsenite transport via diffusion (extracellular to periplasm) (ASO3tex)
   Arsenite [extracellular space] <=> Arsenite [periplasm]

12. L-aspartate transport via diffusion (extracellular to periplasm) (ASPtex)
   L-Aspartate [extracellular space] <=> L-Aspartate [periplasm]

13. Beta-alanine transport via diffusion (extracellular to periplasm) (BALAtex)
   Beta-Alanine [extracellular space] <=> Beta-Alanine [periplasm]

14. Calcium (Ca+2) transport via diffusion (extracellular to periplasm) (CA2tex), EC 3.6.3.8
   Calcium [extracellular space] <=> Calcium [periplasm]
   Genes: WP_011971438.1 or WP_012063838.1

15. Cadmium (Cd+2) transport via diffusion (extracellular to periplasm) (CD2tex)
   Cadmium [extracellular space] <=> Cadmium [periplasm]
   Genes: WP_011971438.1 or WP_012063838.1

16. Choline transport via diffusion (extracellular to periplasm) (CHLtex)
   Choline [extracellular space] <=> Choline [periplasm]

17. Cellobiose transport transport via diffusion extracellular to periplasm (CLBtex)
   Cellobiose [extracellular space] <=> Cellobiose [periplasm]
   Genes: WP_012064684.1

18. Cellobiose transport via permease (CLBtpp)
   Cellobiose [periplasm] => Cellobiose [cytosol]

19. Chloride (Cl-1) transport via diffusion (extracellular to periplasm) (CLtex)
   Chloride [extracellular space] <=> Chloride [periplasm]
   Genes: WP_011971438.1 or WP_012063838.1

20. CO2 transport via diffusion (extracellular to periplasm) (CO2tex)
   CO2 [extracellular space] <=> CO2 [periplasm]
   Genes: WP_011971438.1 or WP_012063838.1

21. Cobalt (Co+2) transport via diffusion (extracellular to periplasm) (COBALT2tex)
   Co2+ [extracellular space] <=> Co2+ [periplasm]
   Genes: WP_011971438.1 or WP_012063838.1

22. Copper (Cu+2) transport via diffusion (extracellular to periplasm) (CU2tex)
   Cu2+ [extracellular space] <=> Cu2+ [periplasm]
   Genes: WP_011971438.1 or WP_012063838.1

23. Cytidine transport via diffusion (extracellular to periplasm) (CYTDtex)
   Cytidine [extracellular space] <=> Cytidine [periplasm]

24. D-arabinose transport via diffusion (extracellular to periplasm) (DARBtex)
   D Arabinose [extracellular space] <=> D Arabinose [periplasm]
   Genes: WP_012064684.1

25. Ethanol transport via diffusion (extracellular to periplasm) (ETOHtex)
   Ethanol [extracellular space] <=> Ethanol [periplasm]
   Genes: WP_011971438.1 or WP_012063838.1

26. Formaldehyde transport via diffusion (extracellular to periplasm) (FALDtex)
   Formaldehyde [extracellular space] <=> Formaldehyde [periplasm]

27. Iron (II) transport via diffusion (extracellular to periplasm) (FE2tex)
   Fe2+ [extracellular space] <=> Fe2+ [periplasm]
   Genes: WP_011971438.1 or WP_012063838.1

28. Iron (III) transport via diffusion (extracellular to periplasm) (FE3tex)
   Fe3+ [extracellular space] <=> Fe3+ [periplasm]
   Genes: WP_011971438.1 or WP_012063838.1

29. Formate transport via diffusion (extracellular to periplasm) (FORtex)
   Formate [extracellular space] <=> Formate [periplasm]
   Genes: WP_011971438.1 or WP_012063838.1

30. D-fructose transport via diffusion (extracellular to periplasm) (FRUtex)
   D-Fructose [extracellular space] <=> D-Fructose [periplasm]

31. Glycero-3-phosphoethanolamine transport via diffusion (extracellular to periplasm) (G3PEtex)
   Sn-Glycero-3-phosphoethanolamine [extracellular space] <=> Sn-Glycero-3-phosphoethanolamine [periplasm]

32. D-galacturonate transport via diffusion (extracellular to periplasm) (GALURtex)
   D-Galacturonate [extracellular space] <=> D-Galacturonate [periplasm]
   Genes: WP_011971438.1 or WP_012063838.1

33. D-glucuronat transport via diffusion (extracellular to periplasm) (GLCURtex)
   D-Glucuronate [extracellular space] <=> D-Glucuronate [periplasm]
   Genes: WP_011971438.1 or WP_012063838.1

34. Glycerol transport via diffusion (extracellular to periplasm) (GLYCtex)
   Glycerol [extracellular space] <=> Glycerol [periplasm]
   Genes: WP_011971438.1 or WP_012063838.1

35. Glutathione transport via diffusion (extracellular to periplasm) (GTHRDtex)
   Reduced glutathione [extracellular space] <=> Reduced glutathione [periplasm]

36. H2O transport via diffusion (extracellular to periplasm) (H2Otex)
   H2O [extracellular space] <=> H2O [periplasm]
   Genes: WP_011971438.1 or WP_012063838.1 (can also be spontaneous)

37. H2s transport via diffusion (extracellular to periplasm) (H2Stex)
   Hydrogen sulfide [extracellular space] <=> Hydrogen sulfide [periplasm]

38. Hydrogen transport via diffusion (extracellular to periplasm) (H2tex)
   H2 [extracellular space] <=> H2 [periplasm]
   Genes: WP_011971438.1 or WP_012063838.1

39. Proton transport via diffusion (extracellular to periplasm) (Htex)
   H+ [extracellular space] <=> H+ [periplasm]
   Genes: WP_011971438.1 or WP_012063838.1

40. Hypoxanthine transport via diffusion (extracellular to periplasm) (HYXNtex)
   Hypoxanthine [extracellular space] <=> Hypoxanthine [periplasm]
   Genes: WP_011971438.1 or WP_012063838.1

41. Citrate transport via diffusion extracellular to periplasm (ICITtex)
   Isocitrate [extracellular space] <=> Isocitrate [periplasm]

42. L-idonate transport via diffusion (extracellular to periplasm) (IDONtex)
   L-Idonate [extracellular space] <=> L-Idonate [periplasm]

43. L-isoleucine transport via diffusion (extracellular to periplasm) (ILEtex)
   L-Isoleucine [extracellular space] <=> L-Isoleucine [periplasm]
   Genes: WP_011971438.1 or WP_012063838.1

44. Potassium transport via diffusion (extracellular to periplasm) (Ktex)
   Potassium [extracellular space] <=> Potassium [periplasm]
   Genes: WP_011971438.1 or WP_012063838.1

45. L-leucine transport via diffusion (extracellular to periplasm) (LEUtex)
   L-Leucine [extracellular space] <=> L-Leucine [periplasm]
   Genes: WP_011971438.1 or WP_012063838.1

46. Methanol transport via diffusion (extracellular to periplasm) (MEOHtex)
   Methanol [extracellular space] <=> Methanol [periplasm]
   Genes: WP_011971438.1 or WP_012063838.1

47. Magnesium (Mg+2) transport via diffusion (extracellular to periplasm) (MG2tex)
   Magnesium [extracellular space] <=> Magnesium [periplasm]
   Genes: WP_011971438.1 or WP_012063838.1

48. Manganese (Mn+2) transport via diffusion (extracellular to periplasm) (MNtex)
   Mn2+ [extracellular space] <=> Mn2+ [periplasm]
   Genes: WP_011971438.1 or WP_012063838.1

49. Molybdate transport via diffusion (extracellular to periplasm) (MOBDtex)
   Molybdate [extracellular space] <=> Molybdate [periplasm]
   Genes: WP_011971438.1 or WP_012063838.1

50. Nitrious oxide transport via diffusion (extracellular to periplasm) (N2Otex)
   Nitrous oxide [extracellular space] <=> Nitrous oxide [periplasm]

51. Sodium transport via diffusion (extracellular to periplasm) (NAtex)
   Sodium [extracellular space] <=> Sodium [periplasm]
   Genes: WP_011971438.1 or WP_012063838.1

52. Ammonia transport via diffusion (extracellular to periplasm) (NH4tex)
   Ammonium [extracellular space] <=> Ammonium [periplasm]
   Genes: WP_011971438.1 or WP_012063838.1 (can also be spontaneous)

53. Nickel transport via diffusion (extracellular to periplasm) (NI2tex)
   Nickel [extracellular space] <=> Nickel [periplasm]
   Genes: WP_011971438.1 or WP_012063838.1

54. Nitrite transport via diffusion (extracellular to periplasm) (NO2tex)
   Nitrite [extracellular space] <=> Nitrite [periplasm]
   Genes: WP_011971438.1 or WP_012063838.1

55. Nitrate transport via diffusion (extracellular to periplasm) (NO3tex)
   Nitrate [extracellular space] <=> Nitrate [periplasm]
   Genes: WP_011971438.1 or WP_012063838.1

56. Phosphate transport via diffusion (extracellular to periplasm) (PItex)
   Phosphate [extracellular space] <=> Phosphate [periplasm]
   Genes: WP_011971438.1 or WP_012063838.1

57. Pantothenate transport via diffusion (extracellular to periplasm) (PNTOtex)
   (R)-Pantothenate [extracellular space] <=> (R)-Pantothenate [periplasm]

58. Propionate transport via diffusion (PPAtex)
   Propionate (n-C3:0) [extracellular space] <=> Propionate (n-C3:0) [periplasm]
   Genes: WP_011971438.1 or WP_012063838.1

59. L-Prolinylglycine transport via diffusion (extracellular to periplasm) (PROGLYtex)
   L-Prolinylglycine [extracellular space] <=> L-Prolinylglycine [periplasm]

60. Putrescine transport via diffusion (extracellular to periplasm) (PTRCtex)
   Putrescine [extracellular space] <=> Putrescine [periplasm]

61. Pyruvate transport via diffusion (extracellular to periplasm) (PYRtex)
   Pyruvate [extracellular space] <=> Pyruvate [periplasm]
   Genes: WP_011971438.1 or WP_012063838.1

62. Raffinose transport transport via diffusion extracellular to periplasm (RAFFtex)
   Raffinose [extracellular space] <=> Raffinose [periplasm]
   Genes: WP_012064684.1

63. Salicin transport transport via diffusion extracellular to periplasm (SALCNtex)
   Salicin [extracellular space] <=> Salicin [periplasm]
   Genes: WP_012064684.1

64. Sulfite transport via diffusion (extracellular to periplasm) (SO3tex)
   Sulfite [extracellular space] <=> Sulfite [periplasm]
   Genes: WP_011971438.1 or WP_012063838.1

65. Sulfate transport via diffusion (extracellular to periplasm) (SO4tex)
   Sulfate [extracellular space] <=> Sulfate [periplasm]
   Genes: WP_011971438.1 or WP_012063838.1

66. Thiosulfate transport via diffusion (extracellular to periplasm) (TSULtex)
   Thiosulfate [extracellular space] <=> Thiosulfate [periplasm]
   Genes: WP_011971438.1 or WP_012063838.1

67. L-valine transport via diffusion (extracellular to periplasm) (VALtex)
   L-Valine [extracellular space] <=> L-Valine [periplasm]
   Genes: WP_011971438.1 or WP_012063838.1

68. D-xylose transport via diffusion (extracellular to periplasm) (XYLtex)
   D-Xylose [extracellular space] <=> D-Xylose [periplasm]

69. Zinc (Zn+2) transport via diffusion (extracellular to periplasm) (Zn2tex)
   Zinc [extracellular space] <=> Zinc [periplasm]
   Genes: WP_011971438.1 or WP_012063838.1

Genes: WP_012064684.1, WP_011971438.1, WP_012063838.1